One subsystem of EMBL GEMs Streptococcus didelphis DSM 15616, a genome-scale metabolic model of Streptococcus didelphis DSM 15616: 53 reactions and 16 genes.
The model file names no subsystems; reactions are grouped by the subsystem or pathway that their identifiers have in BiGG, VMH, KEGG or MetaCyc, so a group may be only a fragment of its pathway.

1. 1,2 diacylglycerol transport via flipping (periplasm to cytoplasm, n-C14:0)
   1,2-Diacyl-sn-glycerol (ditetradecanoyl, n-C14:0) [periplasm] => 1,2-Diacyl-sn-glycerol (ditetradecanoyl, n-C14:0) [cytosol]

2. 1,2 diacylglycerol transport via flipping (periplasm to cytoplasm, n-C14:1)
   1,2-Diacyl-sn-glycerol (ditetradec-7-enoyl, n-C14:1) [periplasm] => 1,2-Diacyl-sn-glycerol (ditetradec-7-enoyl, n-C14:1) [cytosol]

3. 1,2 diacylglycerol transport via flipping (periplasm to cytoplasm, n-C16:1)
   1,2-Diacyl-sn-glycerol (dihexadec-9-enoyl, n-C16:1) [periplasm] => 1,2-Diacyl-sn-glycerol (dihexadec-9-enoyl, n-C16:1) [cytosol]

4. 1,2 diacylglycerol transport via flipping (periplasm to cytoplasm, n-C18:0)
   1,2-Diacyl-sn-glycerol (dioctadecanoyl, n-C18:0) [periplasm] => 1,2-Diacyl-sn-glycerol (dioctadecanoyl, n-C18:0) [cytosol]

5. 1,2 diacylglycerol transport via flipping (periplasm to cytoplasm, n-C18:1)
   1,2-Diacyl-sn-glycerol (dioctadec-11-enoyl, n-C18:1) [periplasm] => 1,2-Diacyl-sn-glycerol (dioctadec-11-enoyl, n-C18:1) [cytosol]

6. 2-Acyl-sn-glycero-3-phosphoethanolamine (n-C14:0) transporter via facilitated diffusion (periplasm)
   2-Acyl-sn-glycero-3-phosphoethanolamine (n-C14:0) [periplasm] => 2-Acyl-sn-glycero-3-phosphoethanolamine (n-C14:0) [cytosol]

7. 2-Acyl-sn-glycero-3-phosphoethanolamine (n-C14:1) transporter via facilitated diffusion (periplasm)
   2-Acyl-sn-glycero-3-phosphoethanolamine (n-C14:1) [periplasm] => 2-Acyl-sn-glycero-3-phosphoethanolamine (n-C14:1) [cytosol]

8. 2-Acyl-sn-glycero-3-phosphoethanolamine (n-C16:0) transporter via facilitated diffusion (periplasm)
   2-Acyl-sn-glycero-3-phosphoethanolamine (n-C16:0) [periplasm] => 2-Acyl-sn-glycero-3-phosphoethanolamine (n-C16:0) [cytosol]

9. 2-Acyl-sn-glycero-3-phosphoethanolamine (n-C18:0) transporter via facilitated diffusion (periplasm)
   2-Acyl-sn-glycero-3-phosphoethanolamine (n-C18:0) [periplasm] => 2-Acyl-sn-glycero-3-phosphoethanolamine (n-C18:0) [cytosol]

10. 2-Acyl-sn-glycero-3-phosphoethanolamine (n-C18:1) transporter via facilitated diffusion (periplasm)
   2-Acyl-sn-glycero-3-phosphoethanolamine (n-C18:1) [periplasm] => 2-Acyl-sn-glycero-3-phosphoethanolamine (n-C18:1) [cytosol]

11. 2-Acyl-sn-glycero-3-phosphoglycerol (n-C12:0) transporter via facilitated diffusion (periplasm)
   2-Acyl-sn-glycero-3-phosphoglycerol (n-C12:0) [periplasm] => 2-Acyl-sn-glycero-3-phosphoglycerol (n-C12:0) [cytosol]

12. 4-hydroxybenzoaldehyde transport in via proton symport  (periplasm)
   H+ [periplasm] + 4-Hydroxybenzaldehyde [periplasm] => H+ [cytosol] + 4-Hydroxybenzaldehyde [cytosol]

13. 4 hydroxyphenylacetate transport in via proton symport periplasm
   H+ [periplasm] + 4-Hydroxyphenylacetate [periplasm] => H+ [cytosol] + 4-Hydroxyphenylacetate [cytosol]
   Genes: A3GU_RS0108845

14. Adenine transport via proton symport (reversible) (periplasm)
   Adenine [periplasm] + H+ [periplasm] <=> Adenine [cytosol] + H+ [cytosol]
   Genes: A3GU_RS0105920

15. L-alanine transport in via proton symport (periplasm)
   L-Alanine [periplasm] + H+ [periplasm] => L-Alanine [cytosol] + H+ [cytosol]
   Genes: A3GU_RS0106215

16. Arginine/agmatine antiport (periplasm)
   Agmatine [cytosol] + L-Arginine [periplasm] <=> L-Arginine [cytosol] + Agmatine [periplasm]
   Genes: A3GU_RS0101145

17. L-ascorbate transport via PEP:Pyr PTS (periplasm)
   Phosphoenolpyruvate [cytosol] + L-Ascorbate [periplasm] => L-ascorbate-6-phosphate [cytosol] + Pyruvate [cytosol]

18. Beta-alanine transport in via proton symport (periplasm)
   Beta-Alanine [periplasm] + H+ [periplasm] => Beta-Alanine [cytosol] + H+ [cytosol]
   Genes: A3GU_RS0106215

19. Butyrate transport via proton symport, reversible (periplasm)
   Butyrate (n-C4:0) [periplasm] + H+ [periplasm] <=> Butyrate (n-C4:0) [cytosol] + H+ [cytosol]
   Genes: A3GU_RS0101500

20. Benzaldehyde transport in via proton symport (periplasm)
   H+ [periplasm] + Benzaldehyde [periplasm] => H+ [cytosol] + Benzaldehyde [cytosol]

21. L-carnitine outward transport (H+ antiport)
   L-Carnitine [periplasm] + H+ [periplasm] <=> L-Carnitine [cytosol] + H+ [cytosol]

22. D-alanine transport in via proton symport (periplasm)
   D-Alanine [periplasm] + H+ [periplasm] => D-Alanine [cytosol] + H+ [cytosol]
   Genes: A3GU_RS0106215

23. D-arabinose transport via proton antiport (periplasm)
   H+ [periplasm] + D Arabinose [cytosol] => H+ [cytosol] + D Arabinose [periplasm]
   Genes: A3GU_RS0105645

24. D-serine transport in via proton symport (periplasm)
   H+ [periplasm] + D-Serine [periplasm] => H+ [cytosol] + D-Serine [cytosol]
   Genes: A3GU_RS0106215

25. Iron (II) transport via ABC system (GTP) (periplasm)
   GTP [cytosol] + H2O [cytosol] + Fe2+ [periplasm] => Fe2+ [cytosol] + GDP [cytosol] + H+ [cytosol] + Phosphate [cytosol]
   Genes: era

26. Iron (III) transport via ABC system (GTP) (periplasm)
   GTP [cytosol] + H2O [cytosol] + Fe3+ [periplasm] => Fe3+ [cytosol] + GDP [cytosol] + H+ [cytosol] + Phosphate [cytosol]
   Genes: era

27. Enterochelin transport (secretion)
   Enterochelin [cytosol] + H+ [periplasm] => H+ [cytosol] + Enterochelin [periplasm]

28. Glycine transport in via proton symport (periplasm)
   Glycine [periplasm] + H+ [periplasm] => Glycine [cytosol] + H+ [cytosol]
   Genes: A3GU_RS0106215

29. H2O transport via diffusion (periplasm)
   H2O [periplasm] <=> H2O [cytosol]
   Genes: none (spontaneous)

30. Hexanoate transport via proton symport, reversible (periplasm)
   H+ [periplasm] + Hexanoate (n-C6:0) [periplasm] <=> H+ [cytosol] + Hexanoate (n-C6:0) [cytosol]
   Genes: A3GU_RS0101500

31. ICITt kt
   H+ [periplasm] + Isocitrate [periplasm] <=> H+ [cytosol] + Isocitrate [cytosol]
   Genes: A3GU_RS0106980

32. Ammonium transport out via K+ antiport (periplasm)
   Potassium [cytosol] + Ammonium [periplasm] => Ammonium [cytosol] + Potassium [periplasm]

33. Phosphatidate transport via ABC system (n-C14:0, periplasm)
   ATP [cytosol] + H2O [cytosol] + 1,2-ditetradecanoyl-sn-glycerol 3-phosphate [cytosol] => ADP [cytosol] + H+ [cytosol] + Phosphate [cytosol] + 1,2-ditetradecanoyl-sn-glycerol 3-phosphate [periplasm]
   Genes: A3GU_RS0102045 or A3GU_RS0104480

34. Phosphatidate transport via ABC system (n-C14:1, periplasm)
   ATP [cytosol] + H2O [cytosol] + 1,2-ditetradec-7-enoyl-sn-glycerol 3-phosphate [cytosol] => ADP [cytosol] + H+ [cytosol] + Phosphate [cytosol] + 1,2-ditetradec-7-enoyl-sn-glycerol 3-phosphate [periplasm]
   Genes: A3GU_RS0102045 or A3GU_RS0104480

35. Phosphatidate transport via ABC system (n-C16:1, periplasm)
   ATP [cytosol] + H2O [cytosol] + 1,2-dihexadec-9-enoyl-sn-glycerol 3-phosphate [cytosol] => ADP [cytosol] + H+ [cytosol] + Phosphate [cytosol] + 1,2-dihexadec-9-enoyl-sn-glycerol 3-phosphate [periplasm]
   Genes: A3GU_RS0102045 or A3GU_RS0104480

36. Phosphatidate transport via ABC system (n-C18:0, periplasm)
   ATP [cytosol] + H2O [cytosol] + 1,2-dioctadecanoyl-sn-glycerol 3-phosphate [cytosol] => ADP [cytosol] + H+ [cytosol] + Phosphate [cytosol] + 1,2-dioctadecanoyl-sn-glycerol 3-phosphate [periplasm]
   Genes: A3GU_RS0102045 or A3GU_RS0104480

37. Phosphatidate transport via ABC system (n-C18:1, periplasm)
   ATP [cytosol] + H2O [cytosol] + 1,2-dioctadec-11-enoyl-sn-glycerol 3-phosphate [cytosol] => ADP [cytosol] + H+ [cytosol] + Phosphate [cytosol] + 1,2-dioctadec-11-enoyl-sn-glycerol 3-phosphate [periplasm]
   Genes: A3GU_RS0102045 or A3GU_RS0104480

38. Phosphatidylethanolamine transport via ABC system (n-C14:0, periplasm)
   ATP [cytosol] + H2O [cytosol] + Phosphatidylethanolamine (ditetradecanoyl, n-C14:0) [cytosol] => ADP [cytosol] + H+ [cytosol] + Phosphate [cytosol] + Phosphatidylethanolamine (ditetradecanoyl, n-C14:0) [periplasm]
   Genes: A3GU_RS0102045 or A3GU_RS0104480

39. Phosphatidylethanolamine transport via ABC system (n-C14:1, periplasm)
   ATP [cytosol] + H2O [cytosol] + Phosphatidylethanolamine (ditetradec-7-enoyl, n-C14:1) [cytosol] => ADP [cytosol] + H+ [cytosol] + Phosphate [cytosol] + Phosphatidylethanolamine (ditetradec-7-enoyl, n-C14:1) [periplasm]
   Genes: A3GU_RS0102045 or A3GU_RS0104480

40. Phosphatidylethanolamine transport via ABC system (n-C16:0, periplasm)
   ATP [cytosol] + H2O [cytosol] + Phosphatidylethanolamine (dihexadecanoyl, n-C16:0) [cytosol] => ADP [cytosol] + H+ [cytosol] + Phosphate [cytosol] + Phosphatidylethanolamine (dihexadecanoyl, n-C16:0) [periplasm]
   Genes: A3GU_RS0102045 or A3GU_RS0104480 or A3GU_RS0107360

41. Phosphatidylethanolamine transport via ABC system (n-C18:0, periplasm)
   ATP [cytosol] + H2O [cytosol] + Phosphatidylethanolamine (dioctadecanoyl, n-C18:0) [cytosol] => ADP [cytosol] + H+ [cytosol] + Phosphate [cytosol] + Phosphatidylethanolamine (dioctadecanoyl, n-C18:0) [periplasm]
   Genes: A3GU_RS0102045 or A3GU_RS0104480 or A3GU_RS0107360

42. Phosphatidylethanolamine transport via ABC system (n-C18:1, periplasm)
   ATP [cytosol] + H2O [cytosol] + Phosphatidylethanolamine (dioctadec-11-enoyl, n-C18:1) [cytosol] => ADP [cytosol] + H+ [cytosol] + Phosphate [cytosol] + Phosphatidylethanolamine (dioctadec-11-enoyl, n-C18:1) [periplasm]
   Genes: A3GU_RS0102045 or A3GU_RS0104480 or A3GU_RS0107360

43. Phosphatidylglycerophosphate transport via ABC system (n-C12:0, periplasm)
   ATP [cytosol] + H2O [cytosol] + Phosphatidylglycerophosphate (didodecanoyl, n-C12:0) [cytosol] => ADP [cytosol] + H+ [cytosol] + Phosphate [cytosol] + Phosphatidylglycerophosphate (didodecanoyl, n-C12:0) [periplasm]
   Genes: A3GU_RS0102045 or A3GU_RS0104480 or A3GU_RS0107360

44. Putrescine transport via ABC system (periplasm), EC 3.6.3.31
   ATP [cytosol] + H2O [cytosol] + Putrescine [periplasm] => ADP [cytosol] + H+ [cytosol] + Phosphate [cytosol] + Putrescine [cytosol]
   Genes: A3GU_RS0103585

45. Salmochelin SX facilitated transport periplasm
   Salmochelin-SX [periplasm] <=> Salmochelin-SX [cytosol]

46. UHBZ1t LPAREN pp RPAREN
   H+ [periplasm] + 4-Hydroxybenzoate [periplasm] <=> 4-Hydroxybenzoate [cytosol] + H+ [cytosol]
   Genes: A3GU_RS0103570

47. L-xylulose transport in via proton symport (periplasm)
   H+ [periplasm] + L-Xylulose [periplasm] => H+ [cytosol] + L-Xylulose [cytosol]

48. Citrate transport out via proton antiport (periplasm)
   Citrate [cytosol] + H+ [periplasm] => H+ [cytosol] + Citrate [periplasm]

49. CITt kt
   Citrate [periplasm] + H+ [periplasm] => Citrate [cytosol] + H+ [cytosol]
   Genes: A3GU_RS0106980

50. L-cysteine export via ABC system (cytoplasm to periplasm), EC 3.6.3.21
   ATP [cytosol] + L-Cysteine [cytosol] + H2O [cytosol] => ADP [cytosol] + H+ [cytosol] + Phosphate [cytosol] + L-Cysteine [periplasm]
   Genes: cydC and cydD

51. L-cysteine uptake via ABC system (periplasm), EC 3.6.3.21
   ATP [cytosol] + H2O [cytosol] + L-Cysteine [periplasm] => ADP [cytosol] + L-Cysteine [cytosol] + H+ [cytosol] + Phosphate [cytosol]

52. Glutathione export via ABC system (cytoplasm to periplasm)
   ATP [cytosol] + Reduced glutathione [cytosol] + H2O [cytosol] => ADP [cytosol] + H+ [cytosol] + Phosphate [cytosol] + Reduced glutathione [periplasm]
   Genes: A3GU_RS0107355 or (cydC and cydD)

53. Reduced glutathione via ABC system (periplasm)
   ATP [cytosol] + H2O [cytosol] + Reduced glutathione [periplasm] => ADP [cytosol] + Reduced glutathione [cytosol] + H+ [cytosol] + Phosphate [cytosol]

Genes: A3GU_RS0108845, A3GU_RS0105920, A3GU_RS0106215, A3GU_RS0101145, A3GU_RS0101500, A3GU_RS0106980, cydC, cydD, A3GU_RS0105645, era, A3GU_RS0107355, A3GU_RS0102045, A3GU_RS0104480, A3GU_RS0107360, A3GU_RS0103585, A3GU_RS0103570

Subsystem: Transport, Inner Membrane